Organism: Carpinus fangiana
Source: MapMan bin assignment (PLAZA 5.0)

Genes assigned to this bin (1):
- Cfa003370

MapMan bin: Cytoskeleton organisation > microtubular network > microtubule Tubulin heterodimer formation > gamma-Tubulin Ring Complex (gamma-TuRC) > component GCP5
Identifier: 20.1.2.1.5
Parent bin: Cytoskeleton organisation > microtubular network > microtubule Tubulin heterodimer formation > gamma-Tubulin Ring Complex (gamma-TuRC)
